MapMan bin: Amino acid metabolism > biosynthesis > serine family > cysteine
Species: Elaeis guineensis
Database: MapMan bin assignment (PLAZA 5.0)
Identifier: 4.1.4.2
Parent bin: Amino acid metabolism > biosynthesis > serine family
Child terms with annotated genes: Amino acid metabolism > biosynthesis > serine family > cysteine > serine O-acetyltransferase (SAT) (9); Amino acid metabolism > biosynthesis > serine family > cysteine > O-acetylserine sulfydrylase (OASS) (4)

Amino acid metabolism > biosynthesis > serine family > cysteine > serine O-acetyltransferase (SAT) (9):
p5.00_sc00116_p0026, p5.00_sc00098_p0003, p5.00_sc00098_p0004, p5.00_sc00191_p0003, p5.00_sc00400_p0002, p5.00_sc00267_p0004, p5.00_sc00267_p0006, p5.00_sc00166_p0071, p5.00_sc00014_p0171

Amino acid metabolism > biosynthesis > serine family > cysteine > O-acetylserine sulfydrylase (OASS) (4):
- p5.00_sc00006_p0147
- p5.00_sc00041_p0022
- p5.00_sc00331_p0001
- p5.00_sc00331_p0002
